One subsystem of EMBL GEMs Corynebacterium terpenotabidum Y 11, a genome-scale metabolic model of Corynebacterium terpenotabidum Y 11: 76 reactions and 39 genes.
The model file names no subsystems; reactions are grouped by the subsystem or pathway that their identifiers have in BiGG, VMH, KEGG or MetaCyc, so a group may be only a fragment of its pathway.

1. Adenosine deaminase, EC 3.5.4.4
   Adenosine + H+ + H2O → Inosine + Ammonium  (cytosol)
   Genes: WP_041631546.1

2. Inosine hydrolase, EC 3.2.2.8
   H2O + Inosine → Hypoxanthine + D-Ribose  (cytosol)
   Genes: WP_020440337.1

3. Hypoxanthine dehydrogenase, EC 1.17.1.4
   H2O + Hypoxanthine + NAD+ → H+ + NADH + Xanthine  (cytosol)
   Genes: WP_020442170.1 and WP_041631198.1

4. Purine-nucleoside phosphorylase (Xanthosine), EC 2.4.2.1
   Phosphate + Xanthosine ⇌ Alpha-D-Ribose 1-phosphate + Xanthine  (cytosol)
   Genes: WP_041631539.1

5. Purine-nucleoside phosphorylase (Adenosine), EC 2.4.2.1
   Adenosine + Phosphate ⇌ Adenine + Alpha-D-Ribose 1-phosphate  (cytosol)
   Genes: WP_041631539.1

6. Adenine phosphoribosyltransferase, EC 2.4.2.8
   Adenine + 5-Phospho-alpha-D-ribose 1-diphosphate → AMP + Diphosphate  (cytosol)
   Genes: WP_020441228.1

7. Purine-nucleoside phosphorylase (Deoxyadenosine), EC 2.4.2.1
   Deoxyadenosine + Phosphate ⇌ 2-Deoxy-D-ribose 1-phosphate + Adenine  (cytosol)
   Genes: WP_041631539.1

8. Purine-nucleoside phosphorylase (Deoxyguanosine), EC 2.4.2.4
   Deoxyguanosine + Phosphate ⇌ 2-Deoxy-D-ribose 1-phosphate + Guanine  (cytosol)
   Genes: WP_041631539.1

9. Purine-nucleoside phosphorylase (Deoxyinosine), EC 2.4.2.4
   Deoxyinosine + Phosphate ⇌ 2-Deoxy-D-ribose 1-phosphate + Hypoxanthine  (cytosol)
   Genes: WP_041631539.1

10. Thymidine phosphorylase, EC 2.4.2.4
   Phosphate + Thymidine ⇌ 2-Deoxy-D-ribose 1-phosphate + Thymine  (cytosol)
   Genes: WP_084680616.1

11. Hypoxanthine phosphoribosyltransferase (Hypoxanthine), EC 2.4.2.8
   Hypoxanthine + 5-Phospho-alpha-D-ribose 1-diphosphate → IMP + Diphosphate  (cytosol)
   Genes: WP_020440408.1 or WP_020441083.1

12. Purine-nucleoside phosphorylase (Inosine), EC 2.4.2.15
   Inosine + Phosphate ⇌ Hypoxanthine + Alpha-D-Ribose 1-phosphate  (cytosol)
   Genes: WP_041631539.1

13. Purine-nucleoside phosphorylase (Guanosine), EC 2.4.2.15
   Guanosine + Phosphate ⇌ Guanine + Alpha-D-Ribose 1-phosphate  (cytosol)
   Genes: WP_041631539.1

14. Guanine deaminase, EC 3.5.4.3
   Guanine + H+ + H2O → Ammonium + Xanthine  (cytosol)
   Genes: WP_020442216.1

15. Xanthine dehydrogenase, EC 1.17.1.4
   H2O + NAD+ + Xanthine → H+ + NADH + Urate  (cytosol)
   Genes: WP_020442217.1 or (WP_020442170.1 and WP_041631198.1)

16. Xanthine phosphoribosyltransferase, EC 2.4.2.8
   5-Phospho-alpha-D-ribose 1-diphosphate + Xanthine → Diphosphate + Xanthosine 5'-phosphate  (cytosol)
   Genes: WP_020441083.1

17. Guanine phosphoribosyltransferase, EC 2.4.2.8
   Guanine + 5-Phospho-alpha-D-ribose 1-diphosphate → GMP + Diphosphate  (cytosol)
   Genes: WP_020440408.1 or WP_020441083.1

18. Guanylate kinase (GMP:ATP), EC 2.7.4.8
   ATP + GMP ⇌ ADP + GDP  (cytosol)
   Genes: WP_020441192.1

19. Adenylate kinase, EC 2.7.4.3
   AMP + ATP ⇌ 2 ADP  (cytosol)
   Genes: WP_020441899.1

20. Adentylate kinase (GTP), EC 2.7.4.4
   AMP + GTP ⇌ ADP + GDP  (cytosol)
   Genes: WP_020441899.1

21. Adenylate cyclase, EC 4.6.1.1
   ATP → CAMP + Diphosphate  (cytosol)
   Genes: WP_020442051.1

22. 3',5'-cyclic-nucleotide phosphodiesterase, EC 3.1.4.53
   CAMP + H2O → AMP + H+  (cytosol)

23. Ap4A synthetase, EC 2.7.7
   2 ATP + H+ → P1,P4-Bis(5'-adenosyl) tetraphosphate + Diphosphate  (cytosol)
   Genes: WP_020440424.1

24. Ap4A hydrolase, EC 3.6.1.41
   P1,P4-Bis(5'-adenosyl) tetraphosphate + H2O → 2 ADP + 2 H+  (cytosol)

25. ATP amine hydrolysis (spontaneous), EC 3.5.4.18
   ATP + H+ + H2O → ITP + Ammonium  (cytosol)
   Genes: none (spontaneous)

26. Adentylate kinase (ITP)
   AMP + ITP ⇌ ADP + IDP  (cytosol)
   Genes: WP_020441899.1

27. Nucleoside-triphosphatase (ITP), EC 3.6.1.5
   H2O + ITP → H+ + IDP + Phosphate  (cytosol)
   Genes: WP_020441733.1

28. Nucleoside triphosphate pyrophosphorylase (itp), EC 3.6.1.8
   H2O + ITP → H+ + IMP + Diphosphate  (cytosol)
   Genes: WP_041631159.1 or WP_041631312.1

29. Cytosine deaminase, EC 3.5.4.1
   Cytosine + H+ + H2O → Ammonium + Uracil  (cytosol)
   Genes: WP_041631606.1

30. Uracil phosphoribosyltransferase, EC 2.4.2.9
   5-Phospho-alpha-D-ribose 1-diphosphate + Uracil → Diphosphate + UMP  (cytosol)
   Genes: WP_020441785.1 or WP_041631120.1

31. UMP kinase, EC 2.7.4.4
   ATP + UMP ⇌ ADP + UDP  (cytosol)
   Genes: WP_041631378.1 or WP_084680635.1

32. Cytidine deaminase, EC 3.5.4.5
   Cytidine + H+ + H2O → Ammonium + Uridine  (cytosol)
   Genes: WP_020442307.1

33. Cytidylate kinase (CMP), EC 2.7.4.25
   ATP + CMP ⇌ ADP + CDP  (cytosol)
   Genes: WP_041631378.1

34. Nucleoside-diphosphate kinase (ATP:CDP), EC 2.7.4.6
   ATP + CDP ⇌ ADP + CTP  (cytosol)
   Genes: WP_020440731.1

35. Nucleoside-triphosphatase (CTP), EC 3.6.1.5
   CTP + H2O → CDP + H+ + Phosphate  (cytosol)
   Genes: WP_020441733.1

36. Ribonucleoside-diphosphate reductase (CDP), EC 1.17.4.1
   CDP + Reduced thioredoxin → DCDP + H2O + Oxidized thioredoxin  (cytosol)
   Genes: WP_020442366.1 or (WP_020440654.1 and WP_041631308.1)

37. Cytidylate kinase (dCMP), EC 2.7.4.25
   ATP + DCMP ⇌ ADP + DCDP  (cytosol)
   Genes: WP_041631378.1

38. Nucleoside-diphosphate kinase (ATP:dCDP), EC 2.7.4.6
   ATP + DCDP ⇌ ADP + DCTP  (cytosol)
   Genes: WP_020440731.1

39. DCTP deaminase, EC 3.5.4.13
   DCTP + H+ + H2O → DUTP + Ammonium  (cytosol)
   Genes: WP_020440282.1

40. DUTP diphosphatase, EC 3.6.1.23
   DUTP + H2O → DUMP + H+ + Diphosphate  (cytosol)
   Genes: WP_020441260.1 or WP_041631159.1

41. Thymidylate synthase, EC 2.1.1.45
   DUMP + 5,10-Methylenetetrahydrofolate → 7,8-Dihydrofolate + DTMP  (cytosol)
   Genes: WP_020440596.1 or WP_020441316.1 or WP_020441436.1

42. DTMP kinase, EC 2.7.4.9
   ATP + DTMP ⇌ ADP + DTDP  (cytosol)
   Genes: WP_020441745.1

43. Nucleoside-diphosphate kinase (ATP:dTDP), EC 2.7.4.6
   ATP + DTDP ⇌ ADP + DTTP  (cytosol)
   Genes: WP_020440731.1

44. Nucleoside triphosphate pyrophosphorylase (dttp), EC 3.6.1.19
   DTTP + H2O → DTMP + H+ + Diphosphate  (cytosol)
   Genes: WP_041631159.1

45. Nucleoside-diphosphate kinase (ATP:dUDP), EC 2.7.4.6
   ATP + DUDP ⇌ ADP + DUTP  (cytosol)
   Genes: WP_020440731.1

46. Nucleoside triphosphate pyrophosphorylase (dctp), EC 3.6.1.65
   DCTP + H2O → DCMP + H+ + Diphosphate  (cytosol)
   Genes: WP_041631159.1

47. 5'-nucleotidase (dCMP), EC 3.1.3.89
   DCMP + H2O → Deoxycytidine + Phosphate  (cytosol)

48. Deoxycytidine deaminase, EC 3.5.4.5
   Deoxycytidine + H+ + H2O → Deoxyuridine + Ammonium  (cytosol)
   Genes: WP_020442307.1

49. Deoxyuridine kinase (ATP:Deoxyuridine), EC 2.7.1.21
   ATP + Deoxyuridine → ADP + DUMP + H+  (cytosol)

50. Nucleoside triphosphate pyrophosphorylase (ctp), EC 3.6.1.8
   CTP + H2O → CMP + H+ + Diphosphate  (cytosol)
   Genes: WP_041631159.1

51. Ribonucleoside triphosphate reductase  CTP, EC 1.17.4.2
   CTP + Reduced thioredoxin → DCTP + H2O + Oxidized thioredoxin  (cytosol)
   Genes: WP_020442334.1

52. Deoxyadenosine deaminase, EC 3.5.4.4
   Deoxyadenosine + H+ + H2O → Deoxyinosine + Ammonium  (cytosol)

53. GTP diphosphohydrolase, EC 3.6.1.5
   GTP + 2 H2O → GMP + 2 H+ + 2 Phosphate  (cytosol)
   Genes: WP_020441227.1

54. GTP amine hydrolysis (spontaneous)
   GTP + H+ + H2O → Ammonium + XTP  (cytosol)
   Genes: none (spontaneous)

55. Nucleoside triphosphate pyrophosphorylase (xtp), EC 3.6.1.66
   H2O + XTP → H+ + Diphosphate + Xanthosine 5'-phosphate  (cytosol)
   Genes: WP_041631312.1

56. Nucleoside-diphosphate kinase (ATP:GDP), EC 2.7.4.6
   ATP + GDP ⇌ ADP + GTP  (cytosol)
   Genes: WP_020440731.1

57. Nucleoside-diphosphate kinase (ATP:UDP), EC 2.7.4.6
   ATP + UDP ⇌ ADP + UTP  (cytosol)
   Genes: WP_020440731.1

58. Nucleoside triphosphate pyrophosphorylase (utp), EC 3.6.1.8
   H2O + UTP → H+ + Diphosphate + UMP  (cytosol)
   Genes: WP_041631159.1

59. Ribonucleoside triphosphate reductase  UTP, EC 1.17.4.2
   Reduced thioredoxin + UTP → DUTP + H2O + Oxidized thioredoxin  (cytosol)
   Genes: WP_020442334.1

60. Nicotinate-nucleotide adenylyltransferase, EC 2.7.7.18
   ATP + H+ + Nicotinate D-ribonucleotide ⇌ Deamino-NAD+ + Diphosphate  (cytosol)
   Genes: WP_020440740.1

61. Nucleoside-triphosphatase (GTP), EC 3.6.5.6
   GTP + H2O → GDP + H+ + Phosphate  (cytosol)
   Genes: WP_020441733.1

62. Nucleoside triphosphate pyrophosphorylase (gtp), EC 3.6.1.8
   GTP + H2O → GMP + H+ + Diphosphate  (cytosol)
   Genes: WP_041631159.1

63. Nucleoside triphosphate pyrophosphorylase (atp), EC 3.6.1.8
   ATP + H2O → AMP + H+ + Diphosphate  (cytosol)
   Genes: WP_041631159.1

64. Nucleoside triphosphate tripolyhydrolase
   GTP + H2O → Guanosine + Inorganic triphosphate  (cytosol)
   Genes: WP_020440854.1

65. Ribonucleoside-diphosphate reductase (ADP), EC 1.17.4.1
   ADP + Reduced thioredoxin → DADP + H2O + Oxidized thioredoxin  (cytosol)
   Genes: WP_020442366.1

66. Deoxyadenylate kinase, EC 2.7.4.3
   ATP + DAMP ⇌ ADP + DADP  (cytosol)
   Genes: WP_041631654.1

67. Nucleoside-diphosphate kinase (ATP:dADP), EC 2.7.4.6
   ATP + DADP ⇌ ADP + DATP  (cytosol)
   Genes: WP_020440731.1

68. Nucleoside triphosphate pyrophosphorylase (datp), EC 3.6.1.19
   DATP + H2O → DAMP + H+ + Diphosphate  (cytosol)
   Genes: WP_041631159.1

69. Ribonucleoside-diphosphate reductase (GDP), EC 1.17.4.1
   GDP + Reduced thioredoxin → DGDP + H2O + Oxidized thioredoxin  (cytosol)
   Genes: WP_020442366.1 or (WP_020440654.1 and WP_041631308.1)

70. Deoxyguanylate kinase (dGMP:ATP), EC 2.7.4.8
   ATP + DGMP ⇌ ADP + DGDP  (cytosol)
   Genes: WP_020441192.1

71. Nucleoside-diphosphate kinase (ATP:dGDP), EC 2.7.4.6
   ATP + DGDP ⇌ ADP + DGTP  (cytosol)
   Genes: WP_020440731.1

72. Nucleoside triphosphate pyrophosphorylase (dgtp), EC 3.6.1.19
   DGTP + H2O → DGMP + H+ + Diphosphate  (cytosol)
   Genes: WP_041631159.1

73. Nucleoside triphosphate tripolyhydrolase, EC 3.1.5.1
   DGTP + H2O → Deoxyguanosine + Inorganic triphosphate  (cytosol)
   Genes: WP_020440854.1

74. Ribonucleoside-diphosphate reductase (UDP), EC 1.17.4.1
   Reduced thioredoxin + UDP → DUDP + H2O + Oxidized thioredoxin  (cytosol)
   Genes: WP_020442366.1

75. Ribonucleoside triphosphate reductase  ATP, EC 1.17.4.2
   ATP + Reduced thioredoxin → DATP + H2O + Oxidized thioredoxin  (cytosol)
   Genes: WP_020442334.1

76. Ribonucleoside triphosphate reductase  GTP, EC 1.17.4.2
   GTP + Reduced thioredoxin → DGTP + H2O + Oxidized thioredoxin  (cytosol)
   Genes: WP_020442334.1

Subsystem: Nucleotide Salvage Pathway